Methylamine degradation in Luteimonas marina

Class: One-carbon metabolism. Proteins placed by automatic annotation (unreviewed entries).

Other members. Genes: FQY83_01625 (A0A5C5UAG4)
